One subsystem of Gut microbiome atlas model msp_0518, a genome-scale metabolic model of unclassified Coriobacteriia (metagenomic species pangenome msp_0518): 7 reactions.
The model file names no subsystems; reactions are grouped by the subsystem or pathway that their identifiers have in BiGG, VMH, KEGG or MetaCyc, so a group may be only a fragment of its pathway.

reaction | equation | compartment | EC | gene rule | PMID
L-Asparagine hydro-lyase | L-Asparagine -> H2O + L-3-Cyanoalanine | cytosol | 4.2.1.65 | - | -
3-Cyano-L-alanine aminohydrolase | 2 H2O + L-3-Cyanoalanine <-> NH3 + L-Aspartate | cytosol | 3.5.5.4 | - | -
gamma-Amino-gamma-cyanobutanoate aminohydrolase | NH3 + L-Glutamate -> 2 H2O + H+ + 4-Amino-4-cyanobutanoic acid | cytosol | 3.5.5.1 | - | -
amygdalin beta-glucosidase | H2O + (R)-Amygdalin -> D-Glucose + (R)-Prunasin | cytosol | 3.2.1.117 | - | -
(R)-Prunasin beta-D-glucohydrolase | H2O + (R)-Prunasin -> D-Glucose + Mandelonitrile | cytosol | 3.2.1.118 | - | -
alpha-Aminopropiononitrile aminohydrolase | NH3 + Alanine -> 2 H2O + H+ + alpha-Aminopropiononitrile | cytosol | 3.5.5.1 | - | -
nitrilase | NH3 + L-Alanine -> 2 H2O + H+ + alpha-Aminopropiononitrile | cytosol | 3.5.5.1 | - | -

Subsystem: Cyanoamino acid metabolism